Brast09G063500 targets
Brachypodium stacei, PlantRegMap

Method: promoter scan with the factor's binding motif, no further support

Genes with the motif in their promoter (333):
Brast02G375100 Brast04G280200 Brast03G144800 Brast06G040600 Brast07G165900 Brast10G188800 Brast01G040400 Brast02G337500 Brast10G189600 Brast07G239800 Brast06G025200 Brast07G235000 Brast10G047000 Brast05G151200 Brast06G022100 Brast08G064300 Brast09G188300 Brast10G170900 Brast09G241800 Brast04G235600 Brast05G294700 Brast02G147700 Brast10G088400 Brast08G250300 Brast05G183500
Brast05G152700 Brast04G195300 Brast02G232700 Brast04G209700 Brast02G223200 Brast05G001300 Brast09G127800 Brast04G037500 Brast03G173700 Brast04G009300 Brast03G014700 Brast10G152500 Brast02G108100 Brast02G368600 Brast02G383600 Brast07G208800 Brast02G369000 Brast05G238500 Brast06G156700 Brast05G264500 Brast07G007700 Brast09G266600 Brast03G233900 Brast06G055300 Brast02G087100
Brast09G211500 Brast04G132700 Brast02G156500 Brast07G074500 Brast10G190900 Brast09G078300 Brast07G116100 Brast01G301900 Brast02G021200 Brast02G046700 Brast06G244500 Brast10G052100 Brast01G318200 Brast01G185900 Brast01G215400 Brast07G018600 Brast09G035400 Brast07G016000 Brast05G277000 Brast02G291300 Brast03G075600 Brast06G246800 Brast09G084000 Brast03G120300 Brast10G078900
Brast09G079100 Brast01G181800 Brast03G075800 Brast09G248800 Brast06G205000 Brast08G052700 Brast04G159400 Brast05G225500 Brast09G211900 Brast06G162600 Brast04G077300 Brast10G123000 Brast07G102600 Brast07G137200 Brast08G108400 Brast06G198000 Brast04G276100 Brast03G025900 Brast07G101500 Brast07G146500 Brast05G261300 Brast08G059600 Brast03G295100 Brast02G235200 Brast01G003600
Brast10G059100 Brast06G227900 Brast03G131800 Brast04G238700 Brast08G003700 Brast03G149000 Brast08G044300 Brast09G131200 Brast10G122500 Brast04G294600 Brast07G124900 Brast03G197000 Brast07G065700 Brast10G053600 Brast10G178200 Brast07G234600 Brast03G016300 Brast02G057600 Brast08G198800 Brast04G064100 Brast03G280700 Brast03G137700 Brast01G293900 Brast04G036600 Brast09G060400
Brast05G027000 Brast09G177900 Brast09G252700 Brast10G023100 Brast05G025000 Brast06G119200 Brast03G067400 Brast03G155900 Brast05G244800 Brast06G232800 Brast05G266600 Brast07G101600 Brast06G208000 Brast02G125200 Brast01G281100 Brast02G372100 Brast02G312100 Brast01G235200 Brast04G123200 Brast01G300300 Brast02G122200 Brast05G005500 Brast09G031700 Brast10G179200 Brast01G199000
Brast05G057800 Brast01G041600 Brast03G000400 Brast01G305400 Brast02G090700 Brast04G071200 Brast06G242000 Brast05G279400 Brast02G177500 Brast03G046000 Brast03G077500 Brast10G056300 Brast02G085900 Brast01G376400 Brast01G014500 Brast03G053000 Brast01G337600 Brast08G101700 Brast01G268000 Brast01G019000 Brast07G120800 Brast03G268100 Brast03G175000 Brast01G374700 Brast09G157800
Brast08G175100 Brast07G060900 Brast02G024600 Brast04G117200 Brast05G018300 Brast10G171500 Brast07G121500 Brast03G240000 Brast07G032400 Brast06G038600 Brast02G312900 Brast02G298600 Brast02G184800 Brast06G082700 Brast05G035000 Brast02G220600 Brast02G342700 Brast09G011400 Brast02G267300 Brast02G142900 Brast08G088100 Brast06G163700 Brast01G165100 Brast04G059400 Brast03G133000
Brast02G181200 Brast05G177400 Brast06G195800 Brast02G356400 Brast05G050400 Brast07G146700 Brast09G063700 Brast04G300500 Brast10G004000 Brast09G019200 Brast06G064300 Brast03G129300 Brast05G130000 Brast04G059300 Brast10G197300 Brast03G283600 Brast03G096100 Brast02G387500 Brast10G006400 Brast02G073100 Brast04G156200 Brast07G004600 Brast03G224000 Brast01G412600 Brast10G044200
Brast09G040400 Brast04G085800 Brast03G286500 Brast08G045400 Brast05G025600 Brast07G031000 Brast05G051400 Brast09G073700 Brast04G014800 Brast07G227300 Brast02G266900 Brast04G014100 Brast01G228100 Brast10G086600 Brast06G095600 Brast04G253400 Brast01G223000 Brast09G031600 Brast10G014200 Brast07G030500 Brast01G130500 Brast01G276000 Brast02G305800 Brast03G260600 Brast07G127900
Brast02G007300 Brast02G205200 Brast02G014400 Brast02G328900 Brast06G223100 Brast05G023800 Brast10G051700 Brast01G203000 Brast09G268700 Brast06G067200 Brast08G154400 Brast04G177400 Brast06G196500 Brast08G122800 Brast01G135300 Brast02G204200 Brast03G173400 Brast07G191400 Brast06G160600 Brast04G343400 Brast03G206000 Brast04G300600 Brast03G113900 Brast10G085600 Brast03G118800
Brast03G235100 Brast05G045000 Brast05G081100 Brast09G223400 Brast06G053900 Brast10G161700 Brast04G247700 Brast09G164600 Brast01G228400 Brast08G136900 Brast02G082800 Brast05G170300 Brast03G067300 Brast03G168800 Brast01G301300 Brast08G102900 Brast03G231200 Brast08G235500 Brast06G219300 Brast08G175000 Brast04G332300 Brast04G250900 Brast03G122500 Brast02G014300 Brast04G337900
Brast03G000500 Brast10G094500 Brast05G262200 Brast03G048800 Brast01G081100 Brast01G113800 Brast03G174400 Brast06G243900 Brast03G270000 Brast03G293500 Brast04G074100 Brast06G165700 Brast03G010200 Brast08G103000 Brast02G364300 Brast08G117400 Brast03G206100 Brast08G204700 Brast02G307700 Brast03G183100 Brast02G299600 Brast07G126200 Brast01G127900 Brast05G204300 Brast02G178900
Brast02G160100 Brast08G157300 Brast02G107000 Brast02G143500 Brast03G113700 Brast01G393900 Brast09G032000 Brast10G081800
